# Valine, leucine and isoleucine degradation - Saccoglossus kowalevskii (acorn worm)
KEGG pathway sko00280
Organism: Saccoglossus kowalevskii (acorn worm) (Eukaryotes > Animals > other Deuterostomes > Hemichordates)
The steps and any description are KEGG's general ones. This genome's genes are matched to them by orthology.
Class: Metabolism > Amino acid metabolism

Leucine degradation, leucine => acetoacetate + acetyl-CoA (module M00036, partly present):
1. L-Leucine <=> 4-Methyl-2-oxopentanoate. L-Leucine + 2-Oxoglutarate <=> 4-Methyl-2-oxopentanoate + L-Glutamate (R01090, EC 2.6.1.42). Catalysed by branched-chain amino acid aminotransferase: 100370344.
2. 4-Methyl-2-oxopentanoate + Enzyme N6-(lipoyl)lysine => [Dihydrolipoyllysine-residue (2-methylpropanoyl)transferase] S-(3-methylbutanoyl)dihydrolipoyllysine. 4-Methyl-2-oxopentanoate + Thiamin diphosphate <=> 3-Methyl-1-hydroxybutyl-ThPP + CO2 (R07601, EC 1.2.4.4). Catalysed by 2-oxoisovalerate dehydrogenase E1 component subunit alpha: 100373909, 100374063; 2-oxoisovalerate dehydrogenase E1 component subunit beta: 100367645. Then: 3-Methyl-1-hydroxybutyl-ThPP + Enzyme N6-(lipoyl)lysine <=> [Dihydrolipoyllysine-residue (2-methylpropanoyl)transferase] S-(3-methylbutanoyl)dihydrolipoyllysine + Thiamin diphosphate (R07602, EC 1.2.4.4). Catalysed by 2-oxoisovalerate dehydrogenase E1 component subunit alpha: 100373909, 100374063; 2-oxoisovalerate dehydrogenase E1 component subunit beta: 100367645.
3. [Dihydrolipoyllysine-residue (2-methylpropanoyl)transferase] S-(3-methylbutanoyl)dihydrolipoyllysine => 3-Methylbutanoyl-CoA + Enzyme N6-(dihydrolipoyl)lysine. 3-Methylbutanoyl-CoA + Enzyme N6-(dihydrolipoyl)lysine <=> CoA + [Dihydrolipoyllysine-residue (2-methylpropanoyl)transferase] S-(3-methylbutanoyl)dihydrolipoyllysine (R04097, EC 2.3.1.168). Catalysed by 2-oxoisovalerate dehydrogenase E2 component (dihydrolipoyl transacylase): 100377428.
4. Enzyme N6-(dihydrolipoyl)lysine => Enzyme N6-(lipoyl)lysine. Enzyme N6-(dihydrolipoyl)lysine + NAD+ <=> Enzyme N6-(lipoyl)lysine + NADH + H+ (R07618, EC 1.8.1.4). Catalysed by dihydrolipoyl dehydrogenase: 100375492.
5. From the product of step 3: 3-Methylbutanoyl-CoA => 3-Methylcrotonyl-CoA. 3-Methylbutanoyl-CoA + FAD <=> 3-Methylcrotonyl-CoA + FADH2 (R04095, EC 1.3.8.4, 1.3.8.7). Catalysed by acyl-CoA dehydrogenase: 100368424, 100369789, 100372993; isovaleryl-CoA dehydrogenase: 100367485.
6. 3-Methylcrotonyl-CoA => 3-Methylglutaconyl-CoA. ATP + 3-Methylcrotonyl-CoA + HCO3- <=> ADP + Orthophosphate + 3-Methylglutaconyl-CoA (R04138, EC 6.4.1.4). Catalysed by 3-methylcrotonyl-CoA carboxylase alpha subunit: 100367445; 3-methylcrotonyl-CoA carboxylase beta subunit: 100368348, 102803800.
7. 3-Methylglutaconyl-CoA <=> (S)-3-Hydroxy-3-methylglutaryl-CoA. (S)-3-Hydroxy-3-methylglutaryl-CoA <=> 3-Methylglutaconyl-CoA + H2O (R02085, EC 4.2.1.18). Catalysed by methylglutaconyl-CoA hydratase: 100373940, 102807162, 102807299.
8. (S)-3-Hydroxy-3-methylglutaryl-CoA => Acetoacetate. Reaction R01360. No gene is listed for this step.

Propanoyl-CoA metabolism, propanoyl-CoA => succinyl-CoA (module M00741, partly present):
1. Propanoyl-CoA => (S)-Methylmalonyl-CoA. ATP + Propanoyl-CoA + HCO3- <=> ADP + Orthophosphate + (S)-Methylmalonyl-CoA (R01859, EC 6.4.1.3). Catalysed by propionyl-CoA carboxylase beta subunit: 100375821.
2. (S)-Methylmalonyl-CoA <=> (R)-Methylmalonyl-CoA. (R)-Methylmalonyl-CoA <=> (S)-Methylmalonyl-CoA (R02765, EC 5.1.99.1). Catalysed by methylmalonyl-CoA/ethylmalonyl-CoA epimerase: 100378069.
3. (R)-Methylmalonyl-CoA <=> Succinyl-CoA (R00833, EC 5.4.99.2). Catalysed by methylmalonyl-CoA mutase: Mut (100372404).

Further reactions:
* 3-Methyl-2-oxobutanoic acid + Thiamin diphosphate => 2-Methyl-1-hydroxypropyl-ThPP. 3-Methyl-2-oxobutanoic acid + Thiamin diphosphate <=> 2-Methyl-1-hydroxypropyl-ThPP + CO2 (R07599, EC 1.2.4.4). Catalysed by 2-oxoisovalerate dehydrogenase E1 component subunit alpha: 100373909, 100374063; 2-oxoisovalerate dehydrogenase E1 component subunit beta: 100367645.
* 2-Methyl-1-hydroxypropyl-ThPP + Enzyme N6-(lipoyl)lysine <=> [Dihydrolipoyllysine-residue (2-methylpropanoyl)transferase] S-(2-methylpropanoyl)dihydrolipoyllysine + Thiamin diphosphate (R07600, EC 1.2.4.4). Catalysed by 2-oxoisovalerate dehydrogenase E1 component subunit alpha: 100373909, 100374063; 2-oxoisovalerate dehydrogenase E1 component subunit beta: 100367645.
* (S)-3-Methyl-2-oxopentanoic acid + Thiamin diphosphate => 2-Methyl-1-hydroxybutyl-ThPP. (S)-3-Methyl-2-oxopentanoic acid + Thiamin diphosphate <=> 2-Methyl-1-hydroxybutyl-ThPP + CO2 (R07603, EC 1.2.4.4). Catalysed by 2-oxoisovalerate dehydrogenase E1 component subunit alpha: 100373909, 100374063; 2-oxoisovalerate dehydrogenase E1 component subunit beta: 100367645.
* Enzyme N6-(lipoyl)lysine + 2-Methyl-1-hydroxybutyl-ThPP => [Dihydrolipoyllysine-residue (2-methylpropanoyl)transferase] S-(2-methylbutanoyl)dihydrolipoyllysine + Thiamin diphosphate. 2-Methyl-1-hydroxybutyl-ThPP + Enzyme N6-(lipoyl)lysine <=> [Dihydrolipoyllysine-residue (2-methylpropanoyl)transferase] S-(2-methylbutanoyl)dihydrolipoyllysine + Thiamin diphosphate (R07604, EC 1.2.4.4). Catalysed by 2-oxoisovalerate dehydrogenase E1 component subunit alpha: 100373909, 100374063; 2-oxoisovalerate dehydrogenase E1 component subunit beta: 100367645.
* [Dihydrolipoyllysine-residue (2-methylpropanoyl)transferase] S-(2-methylbutanoyl)dihydrolipoyllysine => (S)-2-Methylbutanoyl-CoA + Enzyme N6-(dihydrolipoyl)lysine. (S)-2-Methylbutanoyl-CoA + Enzyme N6-(dihydrolipoyl)lysine <=> CoA + [Dihydrolipoyllysine-residue (2-methylpropanoyl)transferase] S-(2-methylbutanoyl)dihydrolipoyllysine (R03174, EC 2.3.1.168). Catalysed by 2-oxoisovalerate dehydrogenase E2 component (dihydrolipoyl transacylase): 100377428.
* (S)-2-Methylbutanoyl-CoA => 2-Methylbut-2-enoyl-CoA. (S)-2-Methylbutanoyl-CoA + Acceptor <=> 2-Methylbut-2-enoyl-CoA + Reduced acceptor (R03172, EC 1.3.8.1, 1.3.8.5, 1.3.8.7). Catalysed by butyryl-CoA dehydrogenase: 100372351; acyl-CoA dehydrogenase: 100368424, 100369789, 100372993; short-chain 2-methylacyl-CoA dehydrogenase: 100378591.
* 2-Methylbut-2-enoyl-CoA => (2S,3S)-3-Hydroxy-2-methylbutanoyl-CoA. (2S,3S)-3-Hydroxy-2-methylbutanoyl-CoA <=> 2-Methylbut-2-enoyl-CoA + H2O (R04204, EC 4.2.1.17). Catalysed by enoyl-CoA hydratase: 100377615; enoyl-CoA hydratase / long-chain 3-hydroxyacyl-CoA dehydrogenase: HADHA (100369576).
* (2S,3S)-3-Hydroxy-2-methylbutanoyl-CoA <=> 2-Methylacetoacetyl-CoA. (2S,3S)-3-Hydroxy-2-methylbutanoyl-CoA + NAD+ <=> 2-Methylacetoacetyl-CoA + NADH + H+ (R04203, EC 1.1.1.178, 1.1.1.35). Catalysed by 3-hydroxyacyl-CoA dehydrogenase: 100374558, 102802639; 3-hydroxyacyl-CoA dehydrogenase / 3-hydroxy-2-methylbutyryl-CoA dehydrogenase: 100374978.
* 2-Methylacetoacetyl-CoA => Propanoyl-CoA + Acetyl-CoA. Propanoyl-CoA + Acetyl-CoA <=> CoA + 2-Methylacetoacetyl-CoA (R00927, EC 2.3.1.16). Catalysed by acetyl-CoA acyltransferase 2: 100367814; acetyl-CoA acyltransferase 1: 100372855.
* Acetyl-CoA <=> Acetoacetyl-CoA. 2 Acetyl-CoA <=> CoA + Acetoacetyl-CoA (R00238, EC 2.3.1.16, 2.3.1.9). Catalysed by acetyl-CoA C-acetyltransferase: 100367710, 100375420; acetyl-CoA acyltransferase 2: 100367814; acetyl-CoA acyltransferase 1: 100372855.
* Acetyl-CoA + Acetoacetyl-CoA => (S)-3-Hydroxy-3-methylglutaryl-CoA. (S)-3-Hydroxy-3-methylglutaryl-CoA + CoA <=> Acetyl-CoA + H2O + Acetoacetyl-CoA (R01978, EC 2.3.3.10). Catalysed by hydroxymethylglutaryl-CoA synthase: 100375733, 100377388.
* [Dihydrolipoyllysine-residue (2-methylpropanoyl)transferase] S-(2-methylpropanoyl)dihydrolipoyllysine => 2-Methylpropanoyl-CoA + Enzyme N6-(dihydrolipoyl)lysine. 2-Methylpropanoyl-CoA + Enzyme N6-(dihydrolipoyl)lysine <=> CoA + [Dihydrolipoyllysine-residue (2-methylpropanoyl)transferase] S-(2-methylpropanoyl)dihydrolipoyllysine (R02662, EC 2.3.1.168). Catalysed by 2-oxoisovalerate dehydrogenase E2 component (dihydrolipoyl transacylase): 100377428.
* 2-Methylpropanoyl-CoA => 2-Methylprop-2-enoyl-CoA. 2-Methylpropanoyl-CoA + Acceptor <=> 2-Methylprop-2-enoyl-CoA + Reduced acceptor (R02661, EC 1.3.8.1, 1.3.8.5, 1.3.8.7). Catalysed by butyryl-CoA dehydrogenase: 100372351; acyl-CoA dehydrogenase: 100368424, 100369789, 100372993; short-chain 2-methylacyl-CoA dehydrogenase: 100378591.
* 2-Methylprop-2-enoyl-CoA => (S)-3-Hydroxyisobutyryl-CoA. 2-Methylprop-2-enoyl-CoA + H2O <=> (S)-3-Hydroxyisobutyryl-CoA (R04224, EC 4.2.1.17). Catalysed by enoyl-CoA hydratase: 100377615; enoyl-CoA hydratase / long-chain 3-hydroxyacyl-CoA dehydrogenase: HADHA.
* (S)-3-Hydroxyisobutyryl-CoA => (S)-3-Hydroxyisobutyrate. (S)-3-Hydroxyisobutyryl-CoA + H2O <=> CoA + (S)-3-Hydroxyisobutyrate (R05064, EC 3.1.2.4). Catalysed by 3-hydroxyisobutyryl-CoA hydrolase: 100367527.
* (S)-Methylmalonate semialdehyde => Methylmalonate. (S)-Methylmalonate semialdehyde + NAD+ + H2O <=> Methylmalonate + NADH + H+ (R03869, EC 1.2.1.3). Catalysed by aldehyde dehydrogenase (NAD+): 100367555, 100373465, 100375876, 100377174; aldehyde dehydrogenase family 9 member A1: 100373270; aldehyde dehydrogenase family 7 member A1: 100370075.
* Methylmalonate => (R)-Methylmalonyl-CoA. Methylmalonate + CoA + ATP <=> (R)-Methylmalonyl-CoA + AMP + Diphosphate (R03383, EC 6.2.1.-). Catalysed by malonyl-CoA/methylmalonyl-CoA synthetase: 102806707, 102808696.
* 3-Methylcrotonyl-CoA <=> 3-Hydroxyisovaleryl-CoA. 3-Hydroxyisovaleryl-CoA <=> 3-Methylcrotonyl-CoA + H2O (R04137, EC 4.2.1.17). Catalysed by enoyl-CoA hydratase: 100377615; enoyl-CoA hydratase / long-chain 3-hydroxyacyl-CoA dehydrogenase: HADHA.
* Acetoacetate <=> Acetoacetyl-CoA. Succinyl-CoA + Acetoacetate <=> Succinate + Acetoacetyl-CoA (R00410, EC 2.8.3.5). Catalysed by 3-oxoacid CoA-transferase: 100374114.
* Acetoacetate => Acetoacetyl-CoA. ATP + Acetoacetate + CoA <=> AMP + Diphosphate + Acetoacetyl-CoA (R01357, EC 6.2.1.16). Catalysed by acetoacetyl-CoA synthetase: 100376683.
* L-Valine <=> 3-Methyl-2-oxobutanoic acid. L-Valine + 2-Oxoglutarate <=> 3-Methyl-2-oxobutanoic acid + L-Glutamate (R01214, EC 2.6.1.42). Catalysed by branched-chain amino acid aminotransferase: 100370344.
* 2-Methyl-3-oxopropanoate => Propanoyl-CoA. 2-Methyl-3-oxopropanoate + CoA + NAD+ <=> Propanoyl-CoA + CO2 + NADH + H+ (R00922, EC 1.2.1.27). Catalysed by malonate-semialdehyde dehydrogenase (acetylating) / methylmalonate-semialdehyde dehydrogenase: 100374314.
* L-Isoleucine <=> (S)-3-Methyl-2-oxopentanoic acid. L-Isoleucine + 2-Oxoglutarate <=> (S)-3-Methyl-2-oxopentanoic acid + L-Glutamate (R02199, EC 2.6.1.42). Catalysed by branched-chain amino acid aminotransferase: 100370344.
* L-3-Aminoisobutanoate <=> (S)-Methylmalonate semialdehyde. L-3-Aminoisobutanoate + 2-Oxoglutarate <=> (S)-Methylmalonate semialdehyde + L-Glutamate (R04188, EC 2.6.1.22). Catalysed by 4-aminobutyrate aminotransferase / (S)-3-amino-2-methylpropionate transaminase: 100378427, 102803733.
